L-phenylalanine biosynthesis in Stenotrophomonas acidaminiphila

Class: Amino-acid biosynthesis. Proteins placed by automatic annotation (unreviewed entries).

Sub-pathway: phenylpyruvate from prephenate
Step 1 of 1: prephenate dehydratase (EC 4.2.1.51); chorismate mutase (EC 5.4.99.5). Genes: pheA (AOT14_22310, A0A0R0DTH3)
  prephenate + H(+) = 3-phenylpyruvate + CO2 + H2O [RHEA:21648]
  chorismate = prephenate [RHEA:13897]
